A KEGG organism pathway
Organism: Bradyrhizobium yuanmingense CB1024 (Prokaryotes > Bacteria > Alphaproteobacteria > Hyphomicrobiales)
The steps and any description are KEGG's general ones. This genome's genes are matched to them by orthology.
Only part of this genome's gene assignments is listed here.

Reactions:
* 3-(Imidazol-4-yl)-2-oxopropyl phosphate <=> L-Histidinol phosphate. L-Histidinol phosphate + 2-Oxoglutarate <=> 3-(Imidazol-4-yl)-2-oxopropyl phosphate + L-Glutamate (R03243, EC 2.6.1.9). Catalysed by histidinol-phosphate aminotransferase: hisC (N2605_31685).
* L-Histidinol phosphate => L-Histidinol. L-Histidinol phosphate + H2O <=> L-Histidinol + Orthophosphate (R03013, EC 3.1.3.15). Catalysed by histidinol-phosphatase: hisN (N2605_30285).
* L-Histidinol => L-Histidinal. L-Histidinol + NAD+ <=> L-Histidinal + NADH + H+ (R03012, EC 1.1.1.23). Catalysed by histidinol dehydrogenase: hisD (N2605_02090).
* L-Histidinal => L-Histidine. L-Histidinal + H2O + NAD+ <=> L-Histidine + NADH + H+ (R01163, EC 1.1.1.23). Catalysed by histidinol dehydrogenase: hisD.
* 4-Imidazolone-5-propanoate => N-Formimino-L-glutamate. 4-Imidazolone-5-propanoate + H2O <=> N-Formimino-L-glutamate (R02288, EC 3.5.2.7). Catalysed by imidazolonepropionase: hutI (N2605_24675).

This pathway is Histidine metabolism - Bradyrhizobium yuanmingense CB1024.
KEGG pathway byu00340
Class: Metabolism > Amino acid metabolism

Modules complete in this genome:
* Histidine biosynthesis, PRPP => histidine (M00026)
